Carbohydrate-active enzymes of one genome, by CAZy family (locus or protein name [GenBank protein]).
Glycoside Hydrolases (GH) in 46 proteins; GlycosylTransferases (GT) in 43 proteins; Carbohydrate Esterases (CE) in 3 proteins; Carbohydrate-Binding Modules (CBM) in 12 proteins

GH1 (2): AV46_20640 [AHS15784.1]; AV46_16510 [AHS15082.1]
GH3 (2): AV46_12200 [AHS14351.1]; AV46_10630 [AHS14079.1]
GH4 (2): AV46_23500 [AHS16247.1]; AV46_09965 [AHS13966.1]
GH8 (1): AV46_19705 [AHS15626.1]
GH13 (4): AV46_20000 (MalS) [AHS15676.1]; AV46_06055 [AHS13290.1]; AV46_08650 [AHS13732.1]; AV46_24235 [AHS16376.1]
GH18+CBM5 (1): AV46_00095 [AHS12281.1]
GH19 (1): AV46_06705 (fragment) [AHS13401.1]
GH19+CBM73 (1): AV46_01355 [AHS12501.1]
GH23 (5): AV46_25030 [AHS16496.1]; AV46_14480 [AHS14729.1]; AV46_15515 [AHS14905.1]; AV46_07150 (EmtA) [AHS13475.1]; AV46_16890 (MltC) [AHS15144.1]
GH23+CBM50+CBM50 (1): AV46_01490 (MltD) [AHS12523.1]
GH24 (2): AV46_19630 (fragment) [AHS15614.1]; AV46_06615 [AHS13388.1]
GH31 (3): AV46_00230 [AHS12304.1]; AV46_20470 [AHS15762.1]; AV46_21975 [AHS15999.1]
GH33 (1): AV46_10380 [AHS14039.1]
GH37 (2): AV46_07165 (TreA) [AHS13478.1]; AV46_19620 (TreF) [AHS15612.1]
GH43 (1): AV46_00870 [AHS12413.1]
GH73 (2): AV46_19990 [AHS15675.1]; AV46_10785 (FlgJ) [AHS14107.1]
GH77 (1): AV46_19145 (MalQ) [AHS15525.1]
GH102 (1): AV46_16150 (MltA) [AHS15020.1]
GH103 (1): AV46_15260 [AHS14857.1]
GH105 (1): AV46_06340 [AHS13337.1]
GH108 (2): AV46_08105 [AHS13633.1]; AV46_00085 [AHS12279.1]
GH127 (1): AV46_20080 [AHS15691.1]
GH186 (2): AV46_10965 (MdoG) [AHS14139.1]; AV46_08295 (MdoD) [AHS13667.1]
GHnc (1): AV46_20760 [AHS15803.1]
GT1 (1): AV46_14915 [AHS14803.1]
GT2 (10): AV46_11905 [AHS14298.1]; AV46_10960 [AHS14138.1]; AV46_20250 [AHS15721.1]; AV46_19715 (BcsA) [AHS15628.1]; AV46_11765 [AHS14271.1]; AV46_02995 [AHS12789.1]; AV46_11925 [AHS14302.1]; AV46_11775 [AHS14273.1]; AV46_12880 [AHS14465.1]; AV46_13445 (short fragment) [AHS14561.1]
GT4 (6): AV46_11880 [AHS14293.1]; AV46_20325 [AHS15736.1]; AV46_20285 [AHS15728.1]; AV46_11770 [AHS14272.1]; AV46_11850 [AHS14287.1]; AV46_20310 [AHS15733.1]
GT5 (1): AV46_19250 (GlgA) [AHS15546.1]
GT8 (2): AV46_20305 [AHS15732.1]; AV46_20300 [AHS15731.1]
GT9 (3): AV46_20275 [AHS15726.1]; AV46_20270 [AHS15725.1]; AV46_20330 [AHS15737.1]
GT19 (1): AV46_01335 (LpxB) [AHS12497.1]
GT20 (1): AV46_06245 [AHS13321.1]
GT26 (1): AV46_21455 [AHS15922.1]
GT28 (1): AV46_00750 (MurG) [AHS12391.1]
GT30 (1): AV46_20335 [AHS15738.1]
GT35 (2): AV46_19150 [AHS15526.1]; AV46_19245 [AHS15545.1]
GT51 (4): AV46_01120 (MrcB) [AHS12456.1]; AV46_14265 [AHS14693.1]; AV46_18080 (MtgA) [AHS15346.1]; AV46_19030 (MrcA) [AHS15505.1]
GT56 (1): AV46_21445 [AHS15920.1]
GT73 (1): AV46_20290 [AHS15729.1]
GT83 (1): AV46_12895 (ArnT) [AHS14468.1]
GT119 (2): AV46_00745 [AHS12390.1]; AV46_03410 [AHS12862.1]
GT120 (1): AV46_21450 [AHS15921.1]
GT121 (1): AV46_20280 [AHS15727.1]
GTnc (2): AV46_11915 [AHS14300.1]; AV46_22775 [AHS16129.1]
CE8 (1): AV46_04190 [AHS12983.1]
CE9 (1): AV46_03665 (NagA) [AHS12898.1]
CE11 (1): AV46_00780 (LpxC) [AHS12397.1]
CBM34+GH13 (1): AV46_02160 [AHS12639.1]
CBM48+GH13 (4): AV46_08655 [AHS13733.1]; AV46_08645 [AHS13731.1]; AV46_19265 [AHS15549.1]; AV46_19260 [AHS15548.1]
CBM50 (4): AV46_16435 [AHS15068.1]; AV46_06450 [AHS13358.1]; AV46_15760 (NlpD) [AHS14951.1]; AV46_15035 [AHS14824.1]

This is Salmonella enterica subsp. enterica serovar Enteritidis str. EC20120497.